Cell division > plastid division
Spirodela polyrhiza, MapMan bin assignment (MapMan store resource 545)

Identifier: 13.5
Parent bin: Cell division
Child terms with annotated genes: Cell division > plastid division > contractile complex (8); Cell division > plastid division > spatial regulation (6); Cell division > plastid division > thylakoid organisation (8); Cell division > plastid division > plastid separation (4); Cell division > plastid division > plastidic peptidoglycan system (3)

Cell division > plastid division > contractile complex (8):
spipo10g0027100, spipo1g0103600, spipo26g0011700, spipo3g0111900, spipo4g0099000, spipo7g0035200, spipo8g0045000, spipo9g0060800

Cell division > plastid division > spatial regulation (6):
spipo11g0017000, spipo16g0026100, spipo16g0027100, spipo1g0044900, spipo24g0009300, spipo2g0092800

Cell division > plastid division > thylakoid organisation (8):
spipo0g0085800, spipo20g0020000, spipo32g0006800, spipo6g0009400, spipo17g0007600, spipo19g0017600, spipo26g0022700, spipo3g0040000

Cell division > plastid division > plastid separation (4):
spipo16g0044900, spipo5g0029100, spipo4g0063800, spipo2g0018200

Cell division > plastid division > plastidic peptidoglycan system (3):
- spipo25g0004300
- spipo1g0029900
- spipo23g0044100
